Organism: Hathewaya proteolytica DSM 3090. Proteins placed by automatic annotation (unreviewed entries).

Sub-pathway: dUMP from dCTP
Step 1 of 1: dCTP deaminase (dUMP-forming) (EC 3.5.4.30). Genes: dcd (SAMN02745248_00278, A0A1M6JQ30)
  dCTP + 2 H2O = dUMP + NH4(+) + diphosphate [RHEA:19205]

Sub-pathway: dUMP from dCTP (dUTP route)
Step 2 of 2: dUTP diphosphatase (EC 3.6.1.23). Genes: dut (SAMN02745248_00155, A0A1M6JEE8)
  dUTP + H2O = dUMP + diphosphate + H(+) [RHEA:10248]

Pathway: dUMP biosynthesis (pyrimidine metabolism) in Hathewaya proteolytica DSM 3090.
